Lanosterol biosynthesis in Talaromyces marneffei ATCC 18224

Class: Terpene metabolism. Proteins placed by automatic annotation (unreviewed entries).

Sub-pathway: lanosterol from farnesyl diphosphate
Step 1 of 3: squalene synthase (EC 2.5.1.21). Genes: PMAA_016650 (B6Q7Y3)
  2 (2E,6E)-farnesyl diphosphate + NADPH + H(+) = squalene + 2 diphosphate + NADP(+) [RHEA:32295]
  2 (2E,6E)-farnesyl diphosphate + NADH + H(+) = squalene + 2 diphosphate + NAD(+) [RHEA:32299]
Step 2 of 3: squalene monooxygenase (EC 1.14.14.17). Genes: PMAA_037810 (B6Q2C7)
  squalene + reduced [NADPH--hemoprotein reductase] + O2 = (S)-2,3-epoxysqualene + oxidized [NADPH--hemoprotein reductase] + H2O + H(+) [RHEA:25282]
